Sulfate activation for sulfonation

Organism: Oryza glaberrima
Source: Plant Reactome R-OGL-1119529; GO: 3'-phosphoadenosine 5'-phosphosulfate biosynthetic process (GO:0050428)

Inferred computationally, by protein orthology, from the curated rice pathway; names of forms and residue numbers follow that pathway's proteins.

Part of: Inorganic nutrients metabolism

Steps:

Reaction 1: sulfate+ATP->diphosphate+adenosine 5'-phosphosulfate
Equation: ATP + SO4(2-) -> APS + diphosphate
Location: plastid stroma
Enzyme or catalyst: sulfate adenylyltransferase, sulfate adenylyltransferase (ATP) activity (EC 2.7.7.4)
Where:
  SO4(2-) = sulfate
  APS = 5'-adenylyl sulfate(2-)
  sulfate adenylyltransferase = any of LOC127767841, ORGLA04G0005500

Genes (2): LOC127767841, ORGLA04G0005500